AGORA2 Streptococcus sp I G2: Purine catabolism
Organism: Streptococcus sp I G2
10 reactions and 10 genes.

1. 5aizc decarboxylase, EC 4.1.1.21
   5-amino-1-(5-phospho-D-ribosyl)imidazole-4-carboxylate + H+ -> 5-amino-1-(5-phospho-D-ribosyl)imidazole + CO2  (cytosol)
   Genes: 1156431.4.peg.1459 or 1156431.4.peg.1458
   MetaNetX MNXR81638

2. Adenosine Deaminase, EC 3.5.4.4
   Adenosine + H2O + H+ -> Inosine + Ammonium  (cytosol)
   Genes: 1156431.4.peg.327
   Rhea 24411; KEGG R01560; MetaNetX MNXR95432

3. Purine-Nucleoside Phosphorylase (Inosine), EC 2.4.2.1, 2.4.2.15
   Inosine + phosphate <-> Hypoxanthine + alpha-D-Ribose 1-phosphate  (cytosol)
   Genes: 1156431.4.peg.385 or 1156431.4.peg.382
   Rhea 27649; KEGG R01863; MetaNetX MNXR103347

4. Purine-Nucleoside Phosphorylase (Deoxyinosine), EC 2.4.2.1, 2.4.2.4
   Deoxyinosine + phosphate <-> 2-Deoxy-D-ribose 1-phosphate + Hypoxanthine  (cytosol)
   Genes: 1156431.4.peg.385 or 1156431.4.peg.382
   Rhea 27753; KEGG R02748; MetaNetX MNXR103348

5. Purine-Nucleoside Phosphorylase (Deoxyadenosine), EC 2.4.2.1
   2-deoxyadenosine + phosphate <-> 2-Deoxy-D-ribose 1-phosphate + Adenine  (cytosol)
   Genes: 1156431.4.peg.385 or 1156431.4.peg.382
   Rhea 27745; KEGG R02557; MetaNetX MNXR103344

6. Purine-Nucleoside Phosphorylase (Deoxyguanosine), EC 2.4.2.1, 2.4.2.4
   Deoxyguanosine + phosphate <-> 2-Deoxy-D-ribose 1-phosphate + Guanine  (cytosol)
   Genes: 1156431.4.peg.385 or 1156431.4.peg.382
   Rhea 27741; KEGG R01969; MetaNetX MNXR103346

7. Purine-Nucleoside Phosphorylase (Guanosine), EC 2.4.2.1, 2.4.2.15
   Guanosine + phosphate <-> Guanine + alpha-D-Ribose 1-phosphate  (cytosol)
   Genes: 1156431.4.peg.385 or 1156431.4.peg.382
   Rhea 13236; KEGG R02147; MetaNetX MNXR103345

8. 5-Nucleotidase (IMP), EC 3.1.3.5, 3.1.3.99
   H2O + IMP -> Inosine + phosphate  (cytosol)
   Genes: 1156431.4.peg.881
   Rhea 27721; KEGG R01126; MetaNetX MNXR102030

9. Xanthine phosphoribosyltransferase, reversible, EC 2.4.2.22, 2.4.2.8
   Diphosphate + Xanthosine 5-phosphate <-> 5-Phospho-alpha-D-ribose 1-diphosphate + Xanthine  (cytosol)
   Genes: 1156431.4.peg.1432 or 1156431.4.peg.493
   MetaNetX MNXR70076

10. Xanthine:NAD+ Oxidoreductase, EC 1.17.1.4
   H2O + NAD+ + Xanthine -> H+ + NADH + Urate  (cytosol)
   Genes: 1156431.4.peg.1271 or 1156431.4.peg.1516
   MetaNetX MNXR5348